Threonine biosynthesis in Akkermansiaceae bacterium AJA081-3

Genome GCA_017798145.1 (Verrucomicrobiota); 3 of 3 orthologous groups present.

- ThrB, Homoserine kinase (COG0083; EC 2.7.1.39): HZ994_05135 (QTN31734.1, 313 aa)
- SrkA, Homoserine kinase (COG2334; EC 2.7.1.39): HZ994_02620 (QTN34298.1, 373 aa), HZ994_08775 (QTN32418.1, 338 aa)
- ThrC, Threonine synthase (COG0498; EC 4.2.3.1): HZ994_05140 (QTN31735.1, 434 aa)
